EMBL GEMs Haloplasma contractile SSD 17B: Citric Acid Cycle
Organism: Haloplasma contractile SSD 17B
4 reactions and 7 genes.
The model file names no subsystems; reactions are grouped by the subsystem or pathway that their identifiers have in BiGG, VMH, KEGG or MetaCyc, so a group may be only a fragment of its pathway.

1. Citrate lyase, EC 4.1.3.6
   Citrate => Acetate + Oxaloacetate  (cytosol)
   Genes: WP_008826043.1 and WP_008826044.1 and WP_008826045.1

2. Malate dehydrogenase, EC 1.1.1.37
   L-Malate + NAD+ <=> H+ + NADH + Oxaloacetate  (cytosol)
   Genes: WP_008825366.1

3. Fumarase, EC 4.2.1.2
   Fumarate + H2O <=> L-Malate  (cytosol)
   Genes: WP_008825241.1 or (WP_008824821.1 and WP_008824822.1)

4. Ferredoxin oxidoreductase
   2-Oxoglutarate + CoA + Ferredoxin (oxidized form 4:2) => CO2 + H+ + Succinyl-CoA + Ferredoxin (reduced form 4:2)  (cytosol)